A KEGG organism pathway
Organism: Desemzia incerta (Prokaryotes > Bacteria > Bacilli > Desemzia)
Genes are placed on KEGG's reference pathway by orthology. The organism may not use every step.

[Reactions]
Succinate semialdehyde => Succinate. Succinate semialdehyde + NAD+ + H2O <=> Succinate + NADH + H+ (R00713, EC 1.2.1.16). Catalysed by succinate-semialdehyde dehydrogenase / glutarate-semialdehyde dehydrogenase: QNK01_03115.
Succinate semialdehyde => Succinate. Succinate semialdehyde + NADP+ + H2O <=> Succinate + NADPH + H+ (R00714, EC 1.2.1.16, 1.2.1.79). Catalysed by succinate-semialdehyde dehydrogenase / glutarate-semialdehyde dehydrogenase: QNK01_03115.
L-Glutamate <=> Ammonia + 2-Oxoglutarate. L-Glutamate + NADP+ + H2O <=> 2-Oxoglutarate + Ammonia + NADPH + H+ (R00248, EC 1.4.1.4). Catalysed by glutamate dehydrogenase (NADP+): gdhA (QNK01_08400).
L-Glutamate => L-Glutamine. ATP + L-Glutamate + Ammonia <=> ADP + Orthophosphate + L-Glutamine (R00253, EC 6.3.1.2). Catalysed by glutamine synthetase: glnA (QNK01_10150), glnA (QNK01_10160).
L-Glutamine => D-Glucosamine 6-phosphate. L-Glutamine + D-Fructose 6-phosphate <=> L-Glutamate + D-Glucosamine 6-phosphate (R00768, EC 2.6.1.16). Catalysed by glutamine---fructose-6-phosphate transaminase (isomerizing): glmS (QNK01_10775).
Pyruvate => L-Alanine. L-Alanine + NAD+ + H2O <=> Pyruvate + Ammonia + NADH + H+ (R00396, EC 1.4.1.1). Catalysed by alanine dehydrogenase: ald (QNK01_06395).
L-Asparagine => L-Aspartate. L-Asparagine + H2O <=> L-Aspartate + Ammonia (R00485, EC 3.5.1.1). Catalysed by L-asparaginase: QNK01_03210.
L-Aspartate => N6-(1,2-Dicarboxyethyl)-AMP. GTP + IMP + L-Aspartate <=> GDP + Orthophosphate + N6-(1,2-Dicarboxyethyl)-AMP (R01135, EC 6.3.4.4). Catalysed by adenylosuccinate synthase: QNK01_03690.
N6-(1,2-Dicarboxyethyl)-AMP => Fumarate. N6-(1,2-Dicarboxyethyl)-AMP <=> Fumarate + AMP (R01083, EC 4.3.2.2). Catalysed by adenylosuccinate lyase: purB (QNK01_11520), QNK01_03885.
L-Aspartate => N-(L-Arginino)succinate. ATP + L-Citrulline + L-Aspartate <=> AMP + Diphosphate + N-(L-Arginino)succinate (R01954, EC 6.3.4.5). Catalysed by argininosuccinate synthase: QNK01_02195.
N-(L-Arginino)succinate => Fumarate. N-(L-Arginino)succinate <=> Fumarate + L-Arginine (R01086, EC 4.3.2.1). Catalysed by argininosuccinate lyase: argH (QNK01_02190).

[Compounds on the reference map, across all species]
Ammonia; Pyruvate; L-Glutamate; 2-Oxoglutarate; Oxaloacetate; L-Alanine; Succinate; L-Aspartate; L-Glutamine; Fumarate; L-Asparagine; Citrate; Carbamoyl phosphate; Succinate semialdehyde; 4-Aminobutanoate; D-Glucosamine 6-phosphate; D-Aspartate; N-Carbamoyl-L-aspartate; 2-Oxoglutaramate; N-Acetyl-L-aspartate; 2-Oxosuccinamate; 5-Phosphoribosylamine; N-(L-Arginino)succinate; N6-(1,2-Dicarboxyethyl)-AMP; (S)-1-Pyrroline-5-carboxylate; N-Acetylaspartylglutamate; beta-Citryl-L-glutamate; N-Acetylaspartylglutamylglutamate

The pathway described above: Alanine, aspartate and glutamate metabolism - Desemzia incerta
KEGG pathway dinc00250
Class: Metabolism > Amino acid metabolism

[Related pathways]
Glycolysis / Gluconeogenesis; Citrate cycle (TCA cycle); Arginine biosynthesis; Purine metabolism; Pyrimidine metabolism; Glycine, serine and threonine metabolism; Monobactam biosynthesis; Lysine biosynthesis; Arginine and proline metabolism; beta-Alanine metabolism; Cyanoamino acid metabolism; D-Amino acid metabolism; Glutathione metabolism; Amino sugar and nucleotide sugar metabolism; Pyruvate metabolism; Glyoxylate and dicarboxylate metabolism; Butanoate metabolism; Nicotinate and nicotinamide metabolism; Pantothenate and CoA biosynthesis; Porphyrin metabolism; Nitrogen metabolism
